D-ribose degradation in Colletotrichum shisoi

Class: Carbohydrate metabolism. Proteins placed by automatic annotation (unreviewed entries).

Sub-pathway: D-ribose 5-phosphate from beta-D-ribopyranose
Step 2 of 2: ribokinase (EC 2.7.1.15). Genes: Rbk1 (CSHISOI_02690, A0A5Q4C099)
  D-ribose + ATP = D-ribose 5-phosphate + ADP + H(+) [RHEA:13697]
